EMBL GEMs Methylohalobius crimeensis 10Ki, a genome-scale metabolic model of Methylohalobius crimeensis 10Ki: subsystems with one or two reactions
The model file names no subsystems; reactions are grouped by the subsystem or pathway that their identifiers have in BiGG, VMH, KEGG or MetaCyc, so a group may be only a fragment of its pathway.

Benzoate degradation
1. 3-oxoadipyl-CoA thiolase (3OXCOAT), EC 2.3.1.174
   CoA + 3-Oxoadipyl-CoA → Acetyl-CoA + Succinyl-CoA  (cytosol)
   Genes: WP_022950067.1

Urea cycle and metabolism of amino groups
1. 4-Aminobutyraldehyde:NAD+ oxidoreductase (4ABUTD), EC 1.2.1.3
   4-Aminobutanal + H2O + NADP+ → 4-Aminobutanoate + 2 H+ + NADPH  (cytosol)
   Genes: WP_022949182.1

Aminosugars metabolism
1. Phosphoacetylglucosamine mutase (ACGAMPM), EC 5.4.2.3
   N-Acetyl-D-glucosamine 6-phosphate ⇌ N-Acetyl-D-glucosamine 1-phosphate  (cytosol)

Propanoate metabolism
1. Acetyl-CoA synthase (propionate) (ACS2), EC 6.2.1.17
   ATP + CoA + Propionate (n-C3:0) → AMP + Propanoyl-CoA + Diphosphate  (cytosol)
   Genes: WP_084684807.1

Pyruvate Met
1. Acylphosphatase (2) (ACYP_2), EC 3.6.1.7
   Acetyl phosphate + H2O → Acetate + H+ + Phosphate  (cytosol)
   Genes: WP_022949425.1

Nucleotides and nucleic acids
1. Deoxycytidine kinase (ADADir), EC 2.7.1.145, 2.7.1.213, 2.7.1.74
   ATP + Deoxycytidine → ADP + DCMP + H+  (cytosol)

Purine synthesis
1. Adenosine kinase (ADNK3)
   Adenosine + GTP → AMP + GDP + H+  (cytosol)
   Genes: WP_022948221.1
2. Adenosine kinase (ADNK4)
   Adenosine + DGTP → AMP + DGDP + H+  (cytosol)
   Genes: WP_022948221.1

Coenzymes and prosthetic groups
1. 4 amino 5 hydroxymethyl 2 methylpyrimidine synthetase (AHMMPS_1)
   5-amino-1-(5-phospho-D-ribosyl)imidazole + H2O → 4-Amino-5-hydroxymethyl-2-methylpyrimidine + Glycolaldehyde + 0.5 O2 + Phosphate  (cytosol)
   Genes: WP_022949319.1

IMP Biosynthesis
1. Phosphoribosylaminoimidazole carboxylase (AIRCr), EC 4.1.1.21
   5-amino-1-(5-phospho-D-ribosyl)imidazole + CO2 ⇌ 5-amino-1-(5-phospho-D-ribosyl)imidazole-4-carboxylate + H+  (cytosol)
   Genes: WP_022949465.1 and WP_022949466.1

Stickland Reaction
1. D-alanine transaminase (ALATA_D), EC 2.6.1.21
   2-Oxoglutarate + D-Alanine ⇌ D-Glutamate + Pyruvate  (cytosol)
   Genes: WP_026596677.1

Glycerolipid metabolism
1. Alcohol dehydrogenase  glycerol  NADP (ALCD19y), EC 1.1.1.72
   D-Glyceraldehyde + H+ + NADPH → Glycerol + NADP+  (cytosol)
   Genes: WP_022949417.1
2. D-Glyceraldehyde dehydrogenase (GLYALDDr), EC 1.2.1.3
   D-Glyceraldehyde + H2O + NAD+ → (R)-Glycerate + 2 H+ + NADH  (cytosol)
   Genes: WP_022949182.1 or WP_022949919.1

Redox Metabolism
1. Aldehyde dehydrogenase  formaldehyde  NAD (ALDD1), EC 1.2.1.46
   Formaldehyde + H2O + NAD+ → Formate + 2 H+ + NADH  (cytosol)
   Genes: WP_022949919.1

Carbohydrates and related molecules
1. Aldehyde dehydrogenase  propanal  NAD (ALDD3)
   H2O + NAD+ + Propanal → 2 H+ + NADH + Propionate (n-C3:0)  (cytosol)
   Genes: WP_022949919.1
2. Methyl cis aconitase (MCA)
   2-Methylcitrate ⇌ Methylisocitrate  (cytosol)

Glycine, serine and threonine metabolism
1. Betaine-aldehyde dehydrogenase (BETALDHx), EC 1.2.1.8
   Betaine aldehyde + H2O + NAD+ → Glycine betaine + 2 H+ + NADH  (cytosol)
   Genes: WP_022949919.1

Alternate Carbon and Nitrogen source, Amines and Polyamines Metabolism
1. Betaine-aldehyde dehydrogenase (BETALDHy), EC 1.2.1.8
   Betaine aldehyde + H2O + NADP+ → Glycine betaine + 2 H+ + NADPH  (cytosol)
   Genes: WP_022949919.1

Putative Transporters
1. Cyanate transport via proton symport (CYNTt2)
   Cyanate [extracellular space] + H+ [extracellular space] → Cyanate [cytosol] + H+ [cytosol]
2. 3-phenylpropionate transport via proton symport, reversible (PPPNt2r)
   H+ [extracellular space] + Phenylpropanoate [extracellular space] ⇌ H+ [cytosol] + Phenylpropanoate [cytosol]
   Genes: WP_022948965.1

Membrane bioenergetics
1. Menauinol oxidase  72 protons (CYTB_B3)
   4 H+ [cytosol] + 0.5 O2 [cytosol] + Menaquinol 7 [cytosol] → H2O [cytosol] + 4 H+ [extracellular space] + Menaquinone 7 [cytosol]
2. NADH dehydrogenase  Menaquinone 7  no proton (NADH4)
   H+ + NADH + Menaquinone 7 → NAD+ + Menaquinol 7  (cytosol)
   Genes: WP_022948190.1

Purine metabolism
1. Deoxyadenosine kinase (DADNK), EC 2.7.1.76
   ATP + Deoxyadenosine → ADP + DAMP + H+  (cytosol)
2. Deoxyguanosine kinase (DGNSK), EC 2.7.1.113, 2.7.1.145, 2.7.1.74
   ATP + Deoxyguanosine → ADP + DGMP + H+  (cytosol)

Pyrimidine metabolism
1. DCTP deaminase (DCTPD2), EC 3.5.4.13
   CTP + H+ + H2O → Ammonium + UTP  (cytosol)
   Genes: WP_022947789.1
2. Nucleoside-triphosphatase (UTP) (NTP7), EC 3.6.1.5
   H2O + UTP → H+ + Phosphate + UDP  (cytosol)
   Genes: WP_022947694.1

Folate biosynthesis
1. Dihydroneopterin aldolase (DHNPA_1)
   Dihydroneopterin → Glycolaldehyde + 2 Amino 4 hydroxy 6 hydroxymethyl 7 8 dihydropteridine  (cytosol)

UTP/CTP de novo Synthesis
1. DHORD3, EC 1.3.3.1
   (S)-Dihydroorotate + Menaquinone 6 ⇌ Orotate + Menaquinol 6  (cytosol)

Phenylacetyl-CoA pathway
1. 1,2-Dihydroxy-1,2-dihydrophenylacetyl-CoA Hydratase/Isomerase/Ketothiolase complex (DHPACCOAHIT)
   CoA + 2 H2O + 1,2-Dihydroxy-1,2-dihydrophenylacetyl-CoA → (3S)-3-Hydroxyadipyl-CoA + Acetyl-CoA + H+ + H2  (cytosol)

Riboflavin metabolism
1. GTP cyclohydrolase II (GTPCII)
   GTP + 3 H2O → Formate + 2 H+ + Diphosphate + 2 5 Diamino 6 hydroxy 4 5 phosphoribosylamino pyrimidine  (cytosol)
   Genes: WP_022948325.1 or WP_022948535.1
2. Diaminohydroxyphosphoribosylaminopyrimidine deaminase (DHPPDA)
   H+ + H2O + 2 5 Diamino 6 hydroxy 4 5 phosphoribosylamino pyrimidine → 5-Amino-6-(5'-phosphoribosylamino)uracil + Ammonium  (cytosol)
   Genes: WP_084684882.1 or WP_084684948.1

Pyrimidine catabolism
1. Dihydrouracil dehydrogenase (NADP) (DURAD), EC 1.3.1.2
   5,6-dihydrouracil + NADP+ ⇌ H+ + NADPH + Uracil  (cytosol)
   Genes: WP_022948048.1

Methane metabolism
1. Formate dehydrogenase (FDH), EC 1.2.1.2
   Formate + NAD+ → CO2 + NADH  (cytosol)
   Genes: WP_022948006.1 or (WP_022947905.1 and WP_022947906.1 and WP_084684833.1) or (WP_022948008.1 and WP_022948010.1 and WP_022948011.1 and WP_026596297.1)

Photosynthesis
1. Ferredoxin---NADP+ reductase (FNOR), EC 1.18.1.2
   H+ + NADP+ + 2 Reduced ferredoxin ⇌ NADPH + 2 Oxidized ferredoxin  (cytosol)
2. Mehler reaction (MEHLER), EC 1.6.3.2
   H+ + NADPH + 0.5 O2 → H2O + NADP+  (cytosol)
   Genes: WP_022947968.1

Membrane Metabolism
1. GGLUCT2
   5 L Glutamyl L alanine → L-Alanine + 5-Oxoproline  (cytosol)

Galactose metabolism
1. Beta-glucuronidase (tryptophanyl) (GLCAASE3)
   H2O + Tryptophanyl-beta-D-glucuronide → D-Glucuronate + H+ + L-Tryptophan  (cytosol)
2. Glucuronosyltransferase (tryptophanyl) (GLCURT)
   L-Tryptophan + UDP-D-glucuronate ⇌ UDP + Tryptophanyl-beta-D-glucuronide  (cytosol)

Citrate cycle (TCA cycle)
1. Isocitrate dehydrogenase (NAD) (ICDHx), EC 1.1.1.41
   Isocitrate + NAD+ ⇌ 2-Oxoglutarate + CO2 + NADH  (cytosol)
   Genes: WP_022947972.1

Respiratory chain
1. LDH D1 (LDH_D1)
   D-Lactate + Menaquinone 6 → Pyruvate + Menaquinol 6  (cytosol)
   Genes: WP_051149784.1

Starch and sucrose metabolism
1. Alpha glucosidase (MALT), EC 3.2.1.20
   H2O + Maltose → 2 D-Glucose  (cytosol)
   Genes: WP_022947648.1 or WP_022947979.1

Fructose and mannose metabolism
1. Mannose 1 phosphate guanylyltransferase (MAN1PT), EC 2.7.7.13
   GTP + H+ + D-Mannose 1-phosphate → GDP-D-mannose + Diphosphate  (cytosol)
   Genes: WP_022947516.1

Polyprenyl Metabolism
1. 2C-methyl-D-erythritol 2,4 cyclodiphosphate dehydratase (MECDPDH)
   2-C-methyl-D-erythritol 2,4-cyclodiphosphate + H+ → 1-hydroxy-2-methyl-2-(E)-butenyl 4-diphosphate + H2O  (cytosol)
   Genes: WP_022949606.1

Inositol phosphate metabolism
1. Myo Inositol 1 phosphate synthase (MI1PS), EC 5.5.1.4
   D-Glucose 6-phosphate → 1D-myo-Inositol 1-phosphate  (cytosol)

1 2 Propanediol Catabolism
1. Methylmalonate-semialdehyde dehydrogenase (propanol) (MMSAD2), EC 1.2.1.87
   CoA + NAD+ + Propanal ⇌ H+ + NADH + Propanoyl-CoA  (cytosol)

Nicotinate and nicotinamide metabolism
1. NAPRTase (NAPRT), EC 2.4.2.11
   H+ + Nicotinate + 5-Phospho-alpha-D-ribose 1-diphosphate → Nicotinate D-ribonucleotide + Diphosphate  (cytosol)
   Genes: WP_022949177.1

Other
1. Ammomnium proton dissociation (NH3c)
   H+ + Ammonia ⇌ Ammonium  (cytosol)
   Genes: none (spontaneous)

Biomass and maintenance functions
1. Nucleoside-triphosphatase (ATP) (NTP1), EC 3.6.4.9
   ATP + H2O → ADP + H+ + Phosphate  (cytosol)
   Genes: WP_022949484.1 or WP_022949808.1 or WP_022949938.1 or WP_026596273.1
2. ATP maintenance requirement (ATPM), EC 3.6.1.15, 3.6.1.3, 3.6.1.5
   ATP + H2O → ADP + H+ + Phosphate  (cytosol)
   Genes: none (spontaneous)

Nitrite metabolism
1. NTRARz
   Nitrate + Reduced thioredoxin → H2O + Nitrite + Oxidized thioredoxin  (cytosol)
   Genes: WP_022946976.1

Glutathione metabolism
1. 5-Oxoproline amidohydrolase (ATP-hydrolysing) (ir) (OPAH), EC 3.5.2.9
   ATP + 2 H2O + 5-Oxoproline → ADP + L-Glutamate + H+ + Phosphate  (cytosol)
   Genes: WP_022948639.1

Aromatic Acid Breakdown
1. Phenylacetic acid transport via outer membrane porin (PACt1)
   Phenylacetic acid [extracellular space] ⇌ Phenylacetic acid [periplasm]
   Genes: WP_022947700.1

Gluconeogenesis
1. Pyruvate dehydrogenase (lipoamide) (PDHa), EC 1.2.4.1
   H+ + Pyruvate + Lipoamide → CO2 + S-Acetyldihydrolipoamide  (cytosol)
   Genes: WP_040574918.1
2. Pyruvate dehydrogenase (dihydrolipoamide) reversible (PDHbr), EC 2.3.1.12
   CoA + S-Acetyldihydrolipoamide ⇌ Acetyl-CoA + Dihydrolipoamide  (cytosol)
   Genes: WP_051149774.1

Phenylalanine metabolism
1. Phenylacetyl-CoA oxygenase/reductase (PHACOAOR)
   H2 + O2 + Phenylacetyl-CoA → 1,2-Dihydroxy-1,2-dihydrophenylacetyl-CoA  (cytosol)

Fatty Acid Metabolism
1. PLIPA1E160, EC 3.1.1.32
   H2O + Phosphatidylethanolamine (dihexadecanoyl, n-C16:0) → 2-Acyl-sn-glycero-3-phosphoethanolamine (n-C16:0) + H+ + Hexadecanoate (n-C16:0)  (cytosol)
2. PLIPA1E180, EC 3.1.1.32
   H2O + Phosphatidylethanolamine (dioctadecanoyl, n-C18:0) → 2-Acyl-sn-glycero-3-phosphoethanolamine (n-C18:0) + H+ + Octadecanoate (n-C18:0)  (cytosol)

Respiration
1. Polyphosphate kinase (PPK2r)
   ATP + Diphosphate → ADP + Inorganic triphosphate  (cytosol)
   Genes: WP_022947411.1 or WP_022950039.1
2. Polyphosphate kinase (PPKr)
   ATP + Phosphate → ADP + Diphosphate  (cytosol)
   Genes: WP_022947411.1

Vitamin B6 metabolism
1. Pyridoxine oxidase (PYDXNO), EC 1.4.3.5
   O2 + Pyridoxine → Hydrogen peroxide + Pyridoxal  (cytosol)
   Genes: WP_051149752.1

Pentose and glucuronate interconversions
1. RBK Dr (RBK_Dr), EC 2.7.1.16, 2.7.1.47
   ATP + D-Ribulose → ADP + H+ + D-Ribulose 5-phosphate  (cytosol)

Glycogen and sucrose metabolism
1. Sucrose phosphate synthase (SPS), EC 2.4.1.14
   D-Fructose 6-phosphate + UDPglucose → H+ + Sucrose 6-phosphate + UDP  (cytosol)
   Genes: WP_026596195.1

Alanine, aspartate and glutamate metabolism
1. Serine-pyruvate aminotransferase (SPTc), EC 2.6.1.51
   Pyruvate + L-Serine ⇌ L-Alanine + Hydroxypyruvate  (cytosol)
   Genes: WP_022947294.1

Oxidoreduction of electron transfer metabolites
1. Succinyl-coA reductase (NADPH) (SSCOARy), EC 1.2.1.76
   H+ + NADPH + Succinyl-CoA ⇌ CoA + NADP+ + Succinic semialdehyde  (cytosol)
   Genes: WP_022948198.1

SUCC transport
1. Succinate transport via ABC system (SUCCabc)
   ATP [cytosol] + H2O [cytosol] + Succinate [extracellular space] → ADP [cytosol] + H+ [cytosol] + Phosphate [cytosol] + Succinate [cytosol]
   Genes: WP_022948180.1

Phosphate and sulfur
1. Sulfite reductase  NADPH2 (SULR_1), EC 1.8.1.2
   4 H+ + 3 NADPH + Sulfite → 3 H2O + Hydrogen sulfide + 3 NADP+  (cytosol)
   Genes: WP_022947105.1 or WP_051149714.1

Cofactor and Prosthetic Group Metabolism
1. Hydrogen peroxide reductase (thioredoxin) (THIORDXi), EC 1.11.1.16
   Hydrogen peroxide + Reduced thioredoxin → 2 H2O + Oxidized thioredoxin  (cytosol)
   Genes: WP_026596388.1 and WP_084684791.1

Thiamine metabolism
1. Thiaminase (TMN), EC 3.5.99.2
   H2O + Thiamin → 4-Amino-5-hydroxymethyl-2-methylpyrimidine + 4-Methyl-5-(2-hydroxyethyl)-thiazole + H+  (cytosol)

Tryptophan metabolism
1. Tryptophan transaminase (TRPTA), EC 2.6.1.27
   2-Oxoglutarate + L-Tryptophan ⇌ L-Glutamate + Indolepyruvate  (cytosol)
   Genes: WP_022948202.1

UREA CYCLE
1. Urease (UREA), EC 3.5.1.5
   2 H+ + H2O + Urea → CO2 + 2 Ammonium  (cytosol)
   Genes: (WP_022948682.1 and WP_022948683.1 and WP_022948684.1) or (WP_022948679.1 and WP_022948680.1 and WP_022948682.1 and WP_022948683.1 and WP_022948684.1 and WP_026596446.1 and WP_026596447.1)

Transport, ABC system
1. Urea transport via ABC system (periplasm) (UREAabcpp)
   ATP [cytosol] + H2O [cytosol] + Urea [periplasm] → ADP [cytosol] + H+ [cytosol] + Phosphate [cytosol] + Urea [cytosol]
   Genes: WP_022948687.1 and WP_022948688.1 and WP_022948689.1 and WP_022948690.1 and WP_022948691.1